Transport, Outer Membrane in Runella limosa DSM 17973
Subsystem of EMBL GEMs Runella limosa DSM 17973, a genome-scale metabolic model of Runella limosa DSM 17973. It holds 20 reactions and 5 genes.
The model file names no subsystems; reactions are grouped by the subsystem or pathway that their identifiers have in BiGG, VMH, KEGG or MetaCyc, so a group may be only a fragment of its pathway.

- 3,4-Dihydroxybenzoate [extracellular space] <=> 3,4-Dihydroxybenzoate [periplasm]. 3,4DHBZt2, encoded by WP_028524487.1.
- 3,4-Dihydroxy-trans-cinnamate [extracellular space] <=> 3,4-Dihydroxy-trans-cinnamate [periplasm]. DHCINM transport via diffusion  extracellular to periplasm, no gene assigned.
- 3-Oxoadipate [extracellular space] <=> 3-Oxoadipate [periplasm]. 3OXOADPt LPAREN ex RPAREN, no gene assigned.
- 4-Hydroxybenzaldehyde [extracellular space] <=> 4-Hydroxybenzaldehyde [periplasm]. 4-hydroxybenzaldehyde transport via diffusion (extracellular to periplasm), encoded by WP_028523559.1 or WP_037300343.1.
- 4-Hydroxybenzoate [extracellular space] <=> 4-Hydroxybenzoate [periplasm]. 4-Hydroxybenzoate transport (extracellular), encoded by WP_028523559.1 or WP_037300343.1.
- Arsenate [extracellular space] <=> Arsenate [periplasm]. Arsenate transporter (extracellular to periplasm), encoded by WP_028523559.1 or WP_037300343.1.
- Butanol [extracellular space] <=> Butanol [periplasm]. Butanol transport via diffusion (extracellular to periplasm), encoded by WP_028523559.1 or WP_037300343.1.
- Benzaldehyde [periplasm] <=> Benzaldehyde [extracellular space]. Benzaldehyde transport via diffusion (Extra-organism to periplasm), encoded by WP_028523559.1 or WP_037300343.1.
- Benzoate [extracellular space] <=> Benzoate [periplasm]. Benzoate transport via diffusion (extracellular to periplasm), encoded by WP_028523559.1 or WP_037300343.1.
- Choline sulfate [extracellular space] <=> Choline sulfate [periplasm]. CHOLS LPAREN ex RPAREN, encoded by WP_028524300.1.
- Fe-enterobactin [extracellular space] + H+ [periplasm] => H+ [cytosol] + Fe-enterobactin [periplasm]. Fe-enterobactin transport via ton system (extracellular), no gene assigned.
- Ferulate [extracellular space] <=> Ferulate [periplasm]. Ferulate transport via diffusion  extracellular to periplasm, no gene assigned.
- Guanine [extracellular space] <=> Guanine [periplasm]. Guanine transport via diffusion (extracellular to periplasm), encoded by WP_028523559.1 or WP_037300343.1.
- 4-Hydroxyphenylacetate [extracellular space] <=> 4-Hydroxyphenylacetate [periplasm]. 4-hydroxyphenylacetate transport via diffusion (extracellular to periplasm), encoded by WP_028524485.1.
- Isobutyrate [extracellular space] <=> Isobutyrate [periplasm]. Isobutyrate transport via diffusion (extracellular to periplasm), encoded by WP_028523559.1 or WP_037300343.1.
- Oxalate [extracellular space] <=> Oxalate [periplasm]. Oxalate:Formate antiporter (extracellular to periplasm), encoded by WP_028523559.1 or WP_037300343.1.
- 1-Propanol [extracellular space] <=> 1-Propanol [periplasm]. Propanol transport via diffusion (extracellular to periplasm), encoded by WP_028523559.1 or WP_037300343.1.
- Trans 4 Hydroxycinnamate [extracellular space] <=> Trans 4 Hydroxycinnamate [periplasm]. T4HCINNM transport via diffusion  extracellular to periplasm, no gene assigned.
- Toluene [extracellular space] <=> Toluene [periplasm]. Toluene  outer membrane porin transport, encoded by WP_028523559.1 or WP_037300343.1.
- Vanillin [extracellular space] <=> Vanillin [periplasm]. Vanillin transport via diffusion  extracellular to periplasm, no gene assigned.